Transport, Outer Membrane Porin in Mycoplasma opalescens ATCC 27921
Subsystem of EMBL GEMs Mycoplasma opalescens ATCC 27921, a genome-scale metabolic model of Mycoplasma opalescens ATCC 27921. It holds 7 reactions.
The model file names no subsystems; reactions are grouped by the subsystem or pathway that their identifiers have in BiGG, VMH, KEGG or MetaCyc, so a group may be only a fragment of its pathway.

reaction | equation | compartment | EC | gene rule | PMID
Glycerophoglycerol transport via diffusion (extracellular to periplasm) | Glycerophosphoglycerol [extracellular space] <-> Glycerophosphoglycerol [periplasm] | several | - | - | -
Glycero-3-phospho-1-inositol transport via diffusion (extracellular to periplasm) | Sn-Glycero-3-phospho-1-inositol [extracellular space] <-> Sn-Glycero-3-phospho-1-inositol [periplasm] | several | - | - | -
H2O transport via diffusion (extracellular to periplasm) | H2O [extracellular space] <-> H2O [periplasm] | several | - | none (spontaneous) | -
Magnesium (Mg+2) transport via diffusion (extracellular to periplasm) | Magnesium [extracellular space] <-> Magnesium [periplasm] | several | - | - | -
Ammonia transport via diffusion (extracellular to periplasm) | Ammonium [extracellular space] <-> Ammonium [periplasm] | several | - | none (spontaneous) | -
L-Prolinylglycine transport via diffusion (extracellular to periplasm) | L-Prolinylglycine [extracellular space] <-> L-Prolinylglycine [periplasm] | several | - | - | -
Putrescine transport via diffusion (extracellular to periplasm) | Putrescine [extracellular space] <-> Putrescine [periplasm] | several | - | - | -